Bacterial secretion system - Klebsiella michiganensis E718
KEGG pathway koe03070
Organism: Klebsiella michiganensis E718 (Prokaryotes > Bacteria > Enterobacteria > Klebsiella)
The steps and any description are KEGG's general ones. This genome's genes are matched to them by orthology.
Class: Environmental Information Processing > Membrane transport

Genes
* A225_5046: Type I secretion outer membrane protein [K12340]
* A225_0971: General secretion pathway protein D [K02453]
* A225_1532: General secretion pathway protein D [K02453]
* A225_0975: Pullulanase secretion protein pulS precursor [K02465]
* A225_1523: general secretion pathway lipoprotein [K02465]
* A225_0972: General secretion pathway protein C [K02452]
* A225_1531: General secretion pathway protein C [K02452]
* A225_0969: General secretion pathway protein F [K02455]
* A225_1534: General secretion pathway protein F [K02455]
* A225_0968: General secretion pathway protein G [K02456]
* A225_1535: General secretion pathway protein G [K02456]
* A225_0967: General secretion pathway protein H [K02457]
* A225_1536: General secretion pathway protein H [K02457]
* A225_0966: General secretion pathway protein I [K02458]
* A225_1537: General secretion pathway protein I [K02458]
* A225_0965: General secretion pathway protein J [K02459]
* A225_1538: General secretion pathway protein J [K02459]
* A225_0964: General secretion pathway protein K [K02460]
* A225_1539: General secretion pathway protein K [K02460]
* A225_1540: General secretion pathway protein L [K02461]
* A225_0962: General secretion pathway protein M [K02462]
* A225_1541: General secretion pathway protein M [K02462]
* A225_0970: General secretion pathway protein E [K02454; EC 7.4.2.8]
* A225_1533: General secretion pathway protein E [K02454; EC 7.4.2.8]
* A225_0961: Leader peptidase (Prepilin peptidase) [K02464; EC 3.4.23.43, 2.1.1.-]
* A225_1543: Leader peptidase (Prepilin peptidase) [K02464; EC 3.4.23.43, 2.1.1.-]
* A225_1236: Protein-export membrane protein SecD [K03072]
* A225_1237: Protein-export membrane protein SecF [K03074]
* A225_0235: Preprotein translocase subunit SecE [K03073]
* A225_5191: Preprotein translocase subunit SecG [K03075]
* A225_5317: Preprotein translocase secY subunit [K03076]
* A225_1235: Preprotein translocase subunit YajC [K03210]
* A225_5791: Inner membrane protein translocase component YidC [K03217]
* A225_0902: Protein export cytoplasm protein SecA ATPase RNA helicase [K03070; EC 7.4.2.8]
* A225_0901: Secretion monitor precursor [K13301]
* A225_5446: Signal recognition particle receptor protein FtsY [K03110]
* A225_5633: Protein export cytoplasm chaperone protein SecB [K03071]
* A225_4462: Signal recognition particle [K03106; EC 3.6.5.4]
* A225_0207: Twin-arginine translocation protein TatA [K03116]
* A225_0208: Twin-arginine translocation protein TatB [K03117]
* A225_0209: Twin-arginine translocation protein TatC [K03118]
* A225_1657: Twin-arginine translocation protein TatE [K03425]
* A225_0519: VgrG protein [K11904]
* A225_2635: VgrG protein [K11904]
* A225_3373: VgrG protein [K11904]
* A225_4101: VgrG protein [K11904]
* A225_0518: Uncharacterized protein ImpD [K11903]
* A225_2631: hypothetical protein [K11903]
* A225_3375: Uncharacterized protein ImpD [K11903]
* A225_4105: Uncharacterized protein ImpD [K11903]
* A225_2642: hypothetical protein [K11906]
* A225_3358: hypothetical protein [K11906]
* A225_4092: hypothetical protein [K11906]
* A225_2638: putative membrane protein [K11891]
* A225_3362: putative membrane protein [K11891]
* A225_4098: putative membrane protein [K11891]
* A225_2629: hypothetical protein [K11892]
* A225_3377: putative membrane protein [K11892]
* A225_4107: putative transmembrane protein [K11892]
* A225_2634: ClpB protein [K11907]
